EMBL GEMs Pseudorhodobacter wandonensis KCTC 23672: Transport, Inner Membrane
Organism: Pseudorhodobacter wandonensis KCTC 23672
117 reactions and 76 genes.
The model file names no subsystems; reactions are grouped by the subsystem or pathway that their identifiers have in BiGG, VMH, KEGG or MetaCyc, so a group may be only a fragment of its pathway.

1. 1,2 diacylglycerol transport via flipping (periplasm to cytoplasm, n-C16:1) (12DGR161tipp)
   1,2-Diacyl-sn-glycerol (dihexadec-9-enoyl, n-C16:1) [periplasm] → 1,2-Diacyl-sn-glycerol (dihexadec-9-enoyl, n-C16:1) [cytosol]

2. 2-Acyl-sn-glycero-3-phosphatidate (n-C14:1) transporter via facilitated diffusion (periplasm) (2AGPA141tipp)
   2-tetradec-7-enoyl-sn-glycerol 3-phosphate [periplasm] → 2-tetradec-7-enoyl-sn-glycerol 3-phosphate [cytosol]

3. 2-Acyl-sn-glycero-3-phosphoethanolamine (n-C12:0) transporter via facilitated diffusion (periplasm) (2AGPE120tipp)
   2-Acyl-sn-glycero-3-phosphoethanolamine (n-C12:0) [periplasm] → 2-Acyl-sn-glycero-3-phosphoethanolamine (n-C12:0) [cytosol]

4. 2-Acyl-sn-glycero-3-phosphoethanolamine (n-C14:0) transporter via facilitated diffusion (periplasm) (2AGPE140tipp)
   2-Acyl-sn-glycero-3-phosphoethanolamine (n-C14:0) [periplasm] → 2-Acyl-sn-glycero-3-phosphoethanolamine (n-C14:0) [cytosol]

5. 2-Acyl-sn-glycero-3-phosphoethanolamine (n-C14:1) transporter via facilitated diffusion (periplasm) (2AGPE141tipp)
   2-Acyl-sn-glycero-3-phosphoethanolamine (n-C14:1) [periplasm] → 2-Acyl-sn-glycero-3-phosphoethanolamine (n-C14:1) [cytosol]

6. 2-Acyl-sn-glycero-3-phosphoethanolamine (n-C16:0) transporter via facilitated diffusion (periplasm) (2AGPE160tipp)
   2-Acyl-sn-glycero-3-phosphoethanolamine (n-C16:0) [periplasm] → 2-Acyl-sn-glycero-3-phosphoethanolamine (n-C16:0) [cytosol]

7. 2-Acyl-sn-glycero-3-phosphoethanolamine (n-C18:0) transporter via facilitated diffusion (periplasm) (2AGPE180tipp)
   2-Acyl-sn-glycero-3-phosphoethanolamine (n-C18:0) [periplasm] → 2-Acyl-sn-glycero-3-phosphoethanolamine (n-C18:0) [cytosol]

8. 2-Acyl-sn-glycero-3-phosphoethanolamine (n-C18:1) transporter via facilitated diffusion (periplasm) (2AGPE181tipp)
   2-Acyl-sn-glycero-3-phosphoethanolamine (n-C18:1) [periplasm] → 2-Acyl-sn-glycero-3-phosphoethanolamine (n-C18:1) [cytosol]

9. 2-Acyl-sn-glycero-3-phosphoglycerol (n-C12:0) transporter via facilitated diffusion (periplasm) (2AGPG120tipp)
   2-Acyl-sn-glycero-3-phosphoglycerol (n-C12:0) [periplasm] → 2-Acyl-sn-glycero-3-phosphoglycerol (n-C12:0) [cytosol]

10. 2DHGLCNkt tpp (2DHGLCNkt_tpp)
   H+ [periplasm] + 2-Dehydro-D-gluconate [periplasm] → H+ [cytosol] + 2-Dehydro-D-gluconate [cytosol]

11. H+/Isovalerate symport (periplasm) (3MBt2pp)
   H+ [periplasm] + 3-Methylbutanoic acid [periplasm] → H+ [cytosol] + 3-Methylbutanoic acid [cytosol]
   Genes: WP_050523022.1

12. Na+/Isovalerate symport (periplasm) (3MBt4pp)
   Sodium [periplasm] + 3-Methylbutanoic acid [periplasm] → Sodium [cytosol] + 3-Methylbutanoic acid [cytosol]
   Genes: WP_050523022.1

13. 4-hydroxybenzoaldehyde transport in via proton symport  (periplasm) (4HBALDt2pp)
   H+ [periplasm] + 4-Hydroxybenzaldehyde [periplasm] → H+ [cytosol] + 4-Hydroxybenzaldehyde [cytosol]

14. 4 hydroxyphenylacetate transport in via proton symport periplasm (4HOXPACt2pp)
   H+ [periplasm] + 4-Hydroxyphenylacetate [periplasm] → H+ [cytosol] + 4-Hydroxyphenylacetate [cytosol]
   Genes: WP_050522787.1

15. Acetate reversible transport via proton symport (periplasm) (ACt2rpp)
   Acetate [periplasm] + H+ [periplasm] ⇌ Acetate [cytosol] + H+ [cytosol]
   Genes: WP_050523022.1

16. Na+/Acetate symport (periplasm) (ACt4pp)
   Acetate [periplasm] + Sodium [periplasm] ⇌ Acetate [cytosol] + Sodium [cytosol]
   Genes: WP_050523022.1

17. Adenosine transport in via proton symport (periplasm) (ADNt2pp)
   Adenosine [periplasm] + H+ [periplasm] ⇌ Adenosine [cytosol] + H+ [cytosol]

18. L-aspartate transport via ABC system (periplasm) (ASPabcpp), EC 3.6.3.21
   ATP [cytosol] + H2O [cytosol] + L-Aspartate [periplasm] → ADP [cytosol] + L-Aspartate [cytosol] + H+ [cytosol] + Phosphate [cytosol]
   Genes: WP_050524368.1 and WP_050524369.1 and WP_050524370.1 and WP_050524371.1

19. Butanol transport via proton symport (periplasm) (BTOHt2rpp)
   H+ [periplasm] + Butanol [periplasm] ⇌ H+ [cytosol] + Butanol [cytosol]

20. Butanesulfonate transport via ABC system (periplasm) (BUTSO3abcpp)
   ATP [cytosol] + H2O [cytosol] + Butanesulfonate [periplasm] → ADP [cytosol] + Butanesulfonate [cytosol] + H+ [cytosol] + Phosphate [cytosol]

21. Butyrate transport via proton symport, reversible (periplasm) (BUTt2rpp)
   Butyrate (n-C4:0) [periplasm] + H+ [periplasm] ⇌ Butyrate (n-C4:0) [cytosol] + H+ [cytosol]
   Genes: WP_050523022.1

22. Butyrate transport via sodium symport (periplasm) (BUTt4pp)
   Butyrate (n-C4:0) [periplasm] + Sodium [periplasm] → Butyrate (n-C4:0) [cytosol] + Sodium [cytosol]
   Genes: WP_050523022.1

23. Benzaldehyde transport in via proton symport (periplasm) (BZALt2pp)
   H+ [periplasm] + Benzaldehyde [periplasm] → H+ [cytosol] + Benzaldehyde [cytosol]

24. Benzoate transport in via proton symport (periplasm) (BZt1pp)
   H+ [periplasm] + Benzoate [periplasm] → H+ [cytosol] + Benzoate [cytosol]
   Genes: WP_050522128.1

25. CO2 transporter via diffusion (periplasm) (CO2tpp)
   CO2 [periplasm] ⇌ CO2 [cytosol]
   Genes: none (spontaneous)

26. Cytidine transport in via proton symport (periplasm) (CYTDt2pp)
   Cytidine [periplasm] + H+ [periplasm] ⇌ Cytidine [cytosol] + H+ [cytosol]

27. D-alanine transport in via proton symport (periplasm) (DALAt2pp)
   D-Alanine [periplasm] + H+ [periplasm] → D-Alanine [cytosol] + H+ [cytosol]

28. D-arabinose transport via proton antiport (periplasm) (DARBt3ipp)
   H+ [periplasm] + D Arabinose [cytosol] → H+ [cytosol] + D Arabinose [periplasm]
   Genes: WP_050523960.1

29. Ethanesulfonate transport via ABC system (periplasm) (ETHSO3abcpp)
   ATP [cytosol] + H2O [cytosol] + Ethanesulfonate [periplasm] → ADP [cytosol] + Ethanesulfonate [cytosol] + H+ [cytosol] + Phosphate [cytosol]

30. Ethanol reversible transport via diffusion (periplasm) (ETOHtrpp)
   Ethanol [periplasm] ⇌ Ethanol [cytosol]
   Genes: none (spontaneous)

31. Iron (II) transport via ABC system (GTP) (periplasm) (FE2Gabcpp)
   GTP [cytosol] + H2O [cytosol] + Fe2+ [periplasm] → Fe2+ [cytosol] + GDP [cytosol] + H+ [cytosol] + Phosphate [cytosol]
   Genes: WP_082223923.1

32. Iron (III) transport via ABC system (GTP) (periplasm) (FE3Gabcpp)
   GTP [cytosol] + H2O [cytosol] + Fe3+ [periplasm] → Fe3+ [cytosol] + GDP [cytosol] + H+ [cytosol] + Phosphate [cytosol]
   Genes: WP_082223923.1

33. Enterochelin transport2 via ABC system periplasm (FEENTER2tpp)
   ATP [cytosol] + Enterochelin [cytosol] + H2O [cytosol] → ADP [cytosol] + H+ [cytosol] + Phosphate [cytosol] + Enterochelin [periplasm]
   Genes: WP_050524539.1

34. Fructose transport via PEP:Pyr PTS (f6p generating) (periplasm) (FRUpts2pp)
   Phosphoenolpyruvate [cytosol] + D-Fructose [periplasm] → D-Fructose 6-phosphate [cytosol] + Pyruvate [cytosol]

35. Pyruvate reversible transport via proton symport (periplasm) (PYRt2rpp)
   H+ [periplasm] + Pyruvate [periplasm] ⇌ H+ [cytosol] + Pyruvate [cytosol]
   Genes: WP_050523022.1

36. D-galactose transport via ABC system (periplasm) (GALabcpp), EC 3.6.3.17
   ATP [cytosol] + H2O [cytosol] + D-Galactose [periplasm] → ADP [cytosol] + D-Galactose [cytosol] + H+ [cytosol] + Phosphate [cytosol]
   Genes: (WP_050522002.1 and WP_050522070.1 and WP_050522174.1) or (WP_050522002.1 and WP_050522070.1 and WP_082224116.1) or (WP_050524611.1 and WP_050524612.1 and WP_050524934.1)

37. D-galacturonate transport via proton symport, reversible (periplasm) (GALURt2rpp)
   D-Galacturonate [periplasm] + H+ [periplasm] ⇌ D-Galacturonate [cytosol] + H+ [cytosol]

38. D-glucose transport via ABC system (periplasm) (GLCabcpp), EC 3.6.3.17
   ATP [cytosol] + H2O [cytosol] + D-Glucose [periplasm] → ADP [cytosol] + D-Glucose [cytosol] + H+ [cytosol] + Phosphate [cytosol]
   Genes: (WP_050522002.1 and WP_050522070.1 and WP_050522174.1) or (WP_050522002.1 and WP_050522070.1 and WP_082224116.1) or (WP_050523212.1 and WP_050523213.1 and WP_050523214.1 and WP_050523949.1)

39. L-glutamate transport via ABC system (periplasm) (GLUabcpp), EC 3.6.3.21
   ATP [cytosol] + H2O [cytosol] + L-Glutamate [periplasm] → ADP [cytosol] + L-Glutamate [cytosol] + H+ [cytosol] + Phosphate [cytosol]
   Genes: WP_050524368.1 and WP_050524369.1 and WP_050524370.1 and WP_050524371.1

40. Glycine betaine transport via ABC system (periplasm) (GLYBabcpp)
   ATP [cytosol] + H2O [cytosol] + Glycine betaine [periplasm] → ADP [cytosol] + Glycine betaine [cytosol] + H+ [cytosol] + Phosphate [cytosol]
   Genes: WP_050522932.1 and WP_050522933.1 and WP_050522934.1

41. Sn-Glycerol 3-phosphate transport via ABC system (periplasm) (GLYC3Pabcpp), EC 3.6.3.20
   ATP [cytosol] + H2O [cytosol] + Glycerol 3-phosphate [periplasm] → ADP [cytosol] + Glycerol 3-phosphate [cytosol] + H+ [cytosol] + Phosphate [cytosol]

42. Glycerol transport via channel (periplasm) (GLYCtpp)
   Glycerol [cytosol] ⇌ Glycerol [periplasm]
   Genes: none (spontaneous)

43. Guanosine transport in via proton symport (periplasm) (GSNt2pp)
   Guanosine [periplasm] + H+ [periplasm] → Guanosine [cytosol] + H+ [cytosol]

44. H2O transport via diffusion (periplasm) (H2Otpp)
   H2O [periplasm] ⇌ H2O [cytosol]
   Genes: none (spontaneous)

45. Hexanoate transport via proton symport, reversible (periplasm) (HEXt2rpp)
   H+ [periplasm] + Hexanoate (n-C6:0) [periplasm] ⇌ H+ [cytosol] + Hexanoate (n-C6:0) [cytosol]

46. L-histidine transport via ABC system (periplasm) (HISabcpp), EC 3.6.3.21
   ATP [cytosol] + H2O [cytosol] + L-Histidine [periplasm] → ADP [cytosol] + H+ [cytosol] + L-Histidine [cytosol] + Phosphate [cytosol]
   Genes: (WP_050522194.1 and WP_050522196.1) or (WP_050521917.1 and WP_050521929.1 and WP_050523418.1 and WP_050525125.1) or (WP_050524368.1 and WP_050524369.1 and WP_050524370.1 and WP_050524371.1)

47. L-histidine reversible transport via proton symport (periplasm) (HISt2rpp)
   H+ [periplasm] + L-Histidine [periplasm] ⇌ H+ [cytosol] + L-Histidine [cytosol]

48. L-isoleucine transport via ABC system (periplasm) (ILEabcpp)
   ATP [cytosol] + H2O [cytosol] + L-Isoleucine [periplasm] → ADP [cytosol] + H+ [cytosol] + L-Isoleucine [cytosol] + Phosphate [cytosol]
   Genes: WP_050524368.1 and WP_050524369.1 and WP_050524370.1 and WP_050524371.1

49. Isethionate transport via ABC system (periplasm) (ISETACabcpp)
   ATP [cytosol] + H2O [cytosol] + Isethionic acid [periplasm] → ADP [cytosol] + H+ [cytosol] + Isethionic acid [cytosol] + Phosphate [cytosol]

50. KDO(2)-lipid IV A transport via ABC system (periplasm) (K2L4Aabcpp)
   ATP [cytosol] + H2O [cytosol] + KDO(2)-lipid IV(A) [cytosol] → ADP [cytosol] + H+ [cytosol] + Phosphate [cytosol] + KDO(2)-lipid IV(A) [periplasm]
   Genes: WP_050522845.1 or WP_050524852.1

51. L-leucine transport via ABC system (periplasm) (LEUabcpp)
   ATP [cytosol] + H2O [cytosol] + L-Leucine [periplasm] → ADP [cytosol] + H+ [cytosol] + L-Leucine [cytosol] + Phosphate [cytosol]
   Genes: (WP_050521599.1 and WP_050521601.1 and WP_050523718.1 and WP_050523799.1) or (WP_050524368.1 and WP_050524369.1 and WP_050524370.1 and WP_050524371.1)

52. L-Lyxose transport via proton symport (periplasm) (LYXt2pp)
   H+ [periplasm] + L-Lyxose [periplasm] → H+ [cytosol] + L-Lyxose [cytosol]

53. Melibiose transport in via symport (periplasm) (MELIBt2pp)
   H+ [periplasm] + Melibiose [periplasm] → H+ [cytosol] + Melibiose [cytosol]

54. Methanol reversible transport via diffusion (periplasm) (MEOHtrpp)
   Methanol [periplasm] ⇌ Methanol [cytosol]
   Genes: none (spontaneous)

55. L-methionine transport via ABC system (periplasm) (METabcpp)
   ATP [cytosol] + H2O [cytosol] + L-Methionine [periplasm] → ADP [cytosol] + H+ [cytosol] + L-Methionine [cytosol] + Phosphate [cytosol]
   Genes: WP_050524368.1 and WP_050524369.1 and WP_050524370.1 and WP_050524371.1

56. Manganese (Mn+2) transport in via proton symport (periplasm) (MNt2pp)
   H+ [periplasm] + Mn2+ [periplasm] → H+ [cytosol] + Mn2+ [cytosol]
   Genes: WP_050523205.1

57. Methanesulfonate transport via ABC system (periplasm) (MSO3abcpp)
   ATP [cytosol] + H2O [cytosol] + Methanesulfonate [periplasm] → ADP [cytosol] + H+ [cytosol] + Methanesulfonate [cytosol] + Phosphate [cytosol]

58. Oxalate:Formate antiporter (periplasm) (OXFOt4pp)
   Formate [cytosol] + Oxalate [periplasm] ⇌ Oxalate [cytosol] + Formate [periplasm]

59. Phosphatidate transport via ABC system (n-C12:0, periplasm) (PA120abcpp)
   ATP [cytosol] + H2O [cytosol] + 1,2-didodecanoyl-sn-glycerol 3-phosphate [cytosol] → ADP [cytosol] + H+ [cytosol] + Phosphate [cytosol] + 1,2-didodecanoyl-sn-glycerol 3-phosphate [periplasm]
   Genes: WP_050522845.1 or WP_050524852.1

60. Phosphatidate transport via ABC system (n-C14:0, periplasm) (PA140abcpp)
   ATP [cytosol] + H2O [cytosol] + 1,2-ditetradecanoyl-sn-glycerol 3-phosphate [cytosol] → ADP [cytosol] + H+ [cytosol] + Phosphate [cytosol] + 1,2-ditetradecanoyl-sn-glycerol 3-phosphate [periplasm]
   Genes: WP_050522845.1 or WP_050524852.1

61. Phosphatidate transport via ABC system (n-C14:1, periplasm) (PA141abcpp)
   ATP [cytosol] + H2O [cytosol] + 1,2-ditetradec-7-enoyl-sn-glycerol 3-phosphate [cytosol] → ADP [cytosol] + H+ [cytosol] + Phosphate [cytosol] + 1,2-ditetradec-7-enoyl-sn-glycerol 3-phosphate [periplasm]
   Genes: WP_050522845.1 or WP_050524852.1

62. Phosphatidate transport via ABC system (n-C16:0, periplasm) (PA160abcpp)
   ATP [cytosol] + H2O [cytosol] + 1,2-dihexadecanoyl-sn-glycerol 3-phosphate [cytosol] → ADP [cytosol] + H+ [cytosol] + Phosphate [cytosol] + 1,2-dihexadecanoyl-sn-glycerol 3-phosphate [periplasm]
   Genes: WP_050522845.1 or WP_050524852.1

63. Phosphatidate transport via ABC system (n-C16:1, periplasm) (PA161abcpp)
   ATP [cytosol] + H2O [cytosol] + 1,2-dihexadec-9-enoyl-sn-glycerol 3-phosphate [cytosol] → ADP [cytosol] + H+ [cytosol] + Phosphate [cytosol] + 1,2-dihexadec-9-enoyl-sn-glycerol 3-phosphate [periplasm]
   Genes: WP_050522845.1 or WP_050524852.1

64. Phosphatidate transport via ABC system (n-C18:0, periplasm) (PA180abcpp)
   ATP [cytosol] + H2O [cytosol] + 1,2-dioctadecanoyl-sn-glycerol 3-phosphate [cytosol] → ADP [cytosol] + H+ [cytosol] + Phosphate [cytosol] + 1,2-dioctadecanoyl-sn-glycerol 3-phosphate [periplasm]
   Genes: WP_050522845.1 or WP_050524852.1

65. Phosphatidate transport via ABC system (n-C18:1, periplasm) (PA181abcpp)
   ATP [cytosol] + H2O [cytosol] + 1,2-dioctadec-11-enoyl-sn-glycerol 3-phosphate [cytosol] → ADP [cytosol] + H+ [cytosol] + Phosphate [cytosol] + 1,2-dioctadec-11-enoyl-sn-glycerol 3-phosphate [periplasm]
   Genes: WP_050522845.1 or WP_050524852.1

66. Phenylacetic acid transport via sodium symport MSF (PACt3)
   Sodium [periplasm] + Phenylacetic acid [periplasm] ⇌ Sodium [cytosol] + Phenylacetic acid [cytosol]

67. Phosphatidylethanolamine transport via ABC system (n-C12:0, periplasm) (PE120abcpp)
   ATP [cytosol] + H2O [cytosol] + Phosphatidylethanolamine (didodecanoyl, n-C12:0) [cytosol] → ADP [cytosol] + H+ [cytosol] + Phosphate [cytosol] + Phosphatidylethanolamine (didodecanoyl, n-C12:0) [periplasm]
   Genes: WP_050522845.1 or WP_050524852.1 or WP_082223930.1

68. Phosphatidylethanolamine transport via ABC system (n-C14:0, periplasm) (PE140abcpp)
   ATP [cytosol] + H2O [cytosol] + Phosphatidylethanolamine (ditetradecanoyl, n-C14:0) [cytosol] → ADP [cytosol] + H+ [cytosol] + Phosphate [cytosol] + Phosphatidylethanolamine (ditetradecanoyl, n-C14:0) [periplasm]
   Genes: WP_050522845.1 or WP_050524852.1

69. Phosphatidylethanolamine transport via ABC system (n-C14:1, periplasm) (PE141abcpp)
   ATP [cytosol] + H2O [cytosol] + Phosphatidylethanolamine (ditetradec-7-enoyl, n-C14:1) [cytosol] → ADP [cytosol] + H+ [cytosol] + Phosphate [cytosol] + Phosphatidylethanolamine (ditetradec-7-enoyl, n-C14:1) [periplasm]
   Genes: WP_050522845.1 or WP_050524852.1

70. Phosphatidylethanolamine transport via ABC system (n-C16:0, periplasm) (PE160abcpp)
   ATP [cytosol] + H2O [cytosol] + Phosphatidylethanolamine (dihexadecanoyl, n-C16:0) [cytosol] → ADP [cytosol] + H+ [cytosol] + Phosphate [cytosol] + Phosphatidylethanolamine (dihexadecanoyl, n-C16:0) [periplasm]
   Genes: WP_050522845.1 or WP_050524852.1 or WP_082223930.1

71. Phosphatidylethanolamine transport via ABC system (n-C16:1, periplasm) (PE161abcpp)
   ATP [cytosol] + H2O [cytosol] + Phosphatidylethanolamine (dihexadec-9enoyl, n-C16:1) [cytosol] → ADP [cytosol] + H+ [cytosol] + Phosphate [cytosol] + Phosphatidylethanolamine (dihexadec-9enoyl, n-C16:1) [periplasm]
   Genes: WP_050522845.1 or WP_050524852.1 or WP_082223930.1

72. Phosphatidylethanolamine transport via ABC system (n-C18:0, periplasm) (PE180abcpp)
   ATP [cytosol] + H2O [cytosol] + Phosphatidylethanolamine (dioctadecanoyl, n-C18:0) [cytosol] → ADP [cytosol] + H+ [cytosol] + Phosphate [cytosol] + Phosphatidylethanolamine (dioctadecanoyl, n-C18:0) [periplasm]
   Genes: WP_050522845.1 or WP_050524852.1 or WP_082223930.1

73. Phosphatidylethanolamine transport via ABC system (n-C18:1, periplasm) (PE181abcpp)
   ATP [cytosol] + H2O [cytosol] + Phosphatidylethanolamine (dioctadec-11-enoyl, n-C18:1) [cytosol] → ADP [cytosol] + H+ [cytosol] + Phosphate [cytosol] + Phosphatidylethanolamine (dioctadec-11-enoyl, n-C18:1) [periplasm]
   Genes: WP_050522845.1 or WP_050524852.1 or WP_082223930.1

74. Phosphatidylglycerol transport via ABC system (n-C12:0, periplasm) (PG120abcpp)
   ATP [cytosol] + H2O [cytosol] + Phosphatidylglycerol (didodecanoyl, n-C12:0) [cytosol] → ADP [cytosol] + H+ [cytosol] + Phosphate [cytosol] + Phosphatidylglycerol (didodecanoyl, n-C12:0) [periplasm]
   Genes: WP_050522845.1 or WP_050524852.1

75. Phosphatidylglycerol transport via ABC system (n-C14:0, periplasm) (PG140abcpp)
   ATP [cytosol] + H2O [cytosol] + Phosphatidylglycerol (ditetradecanoyl, n-C14:0) [cytosol] → ADP [cytosol] + H+ [cytosol] + Phosphate [cytosol] + Phosphatidylglycerol (ditetradecanoyl, n-C14:0) [periplasm]
   Genes: WP_050522845.1 or WP_050524852.1

76. Phosphatidylglycerol transport via ABC system (n-C14:1, periplasm) (PG141abcpp)
   ATP [cytosol] + H2O [cytosol] + Phosphatidylglycerol (ditetradec-7-enoyl, n-C14:1) [cytosol] → ADP [cytosol] + H+ [cytosol] + Phosphate [cytosol] + Phosphatidylglycerol (ditetradec-7-enoyl, n-C14:1) [periplasm]
   Genes: WP_050522845.1 or WP_050524852.1

77. Phosphatidylglycerol transport via ABC system (n-C16:0, periplasm) (PG160abcpp)
   ATP [cytosol] + H2O [cytosol] + Phosphatidylglycerol (dihexadecanoyl, n-C16:0) [cytosol] → ADP [cytosol] + H+ [cytosol] + Phosphate [cytosol] + Phosphatidylglycerol (dihexadecanoyl, n-C16:0) [periplasm]
   Genes: WP_050522845.1 or WP_050524852.1

78. Phosphatidylglycerol transport via ABC system (n-C16:1, periplasm) (PG161abcpp)
   ATP [cytosol] + H2O [cytosol] + Phosphatidylglycerol (dihexadec-9-enoyl, n-C16:1) [cytosol] → ADP [cytosol] + H+ [cytosol] + Phosphate [cytosol] + Phosphatidylglycerol (dihexadec-9-enoyl, n-C16:1) [periplasm]
   Genes: WP_050522845.1 or WP_050524852.1

79. Phosphatidylglycerol transport via ABC system (n-C18:0, periplasm) (PG180abcpp)
   ATP [cytosol] + H2O [cytosol] + Phosphatidylglycerol (dioctadecanoyl, n-C18:0) [cytosol] → ADP [cytosol] + H+ [cytosol] + Phosphate [cytosol] + Phosphatidylglycerol (dioctadecanoyl, n-C18:0) [periplasm]
   Genes: WP_050522845.1 or WP_050524852.1

80. Phosphatidylglycerol transport via ABC system (n-C18:1, periplasm) (PG181abcpp)
   ATP [cytosol] + H2O [cytosol] + Phosphatidylglycerol (dioctadec-11-enoyl, n-C18:1) [cytosol] → ADP [cytosol] + H+ [cytosol] + Phosphate [cytosol] + Phosphatidylglycerol (dioctadec-11-enoyl, n-C18:1) [periplasm]
   Genes: WP_050522845.1 or WP_050524852.1

81. Phosphatidylglycerophosphate transport via ABC system (n-C12:0, periplasm) (PGP120abcpp)
   ATP [cytosol] + H2O [cytosol] + Phosphatidylglycerophosphate (didodecanoyl, n-C12:0) [cytosol] → ADP [cytosol] + H+ [cytosol] + Phosphate [cytosol] + Phosphatidylglycerophosphate (didodecanoyl, n-C12:0) [periplasm]
   Genes: WP_050522845.1 or WP_050524852.1 or WP_082223930.1

82. Phosphatidylglycerophosphate transport via ABC system (n-C14:0, periplasm) (PGP140abcpp)
   ATP [cytosol] + H2O [cytosol] + Phosphatidylglycerophosphate (ditetradecanoyl, n-C14:0) [cytosol] → ADP [cytosol] + H+ [cytosol] + Phosphate [cytosol] + Phosphatidylglycerophosphate (ditetradecanoyl, n-C14:0) [periplasm]
   Genes: WP_050522845.1 or WP_050524852.1

83. Phosphatidylglycerophosphate transport via ABC system (n-C14:1, periplasm) (PGP141abcpp)
   ATP [cytosol] + H2O [cytosol] + Phosphatidylglycerophosphate (ditetradec-7-enoyl, n-C14:1) [cytosol] → ADP [cytosol] + H+ [cytosol] + Phosphate [cytosol] + Phosphatidylglycerophosphate (ditetradec-7-enoyl, n-C14:1) [periplasm]
   Genes: WP_050522845.1 or WP_050524852.1

84. Phosphatidylglycerophosphate transport via ABC system (n-C16:0, periplasm) (PGP160abcpp)
   ATP [cytosol] + H2O [cytosol] + Phosphatidylglycerophosphate (dihexadecanoyl, n-C16:0) [cytosol] → ADP [cytosol] + H+ [cytosol] + Phosphate [cytosol] + Phosphatidylglycerophosphate (dihexadecanoyl, n-C16:0) [periplasm]
   Genes: WP_050522845.1 or WP_050524852.1 or WP_082223930.1

85. Phosphatidylglycerophosphate transport via ABC system (n-C16:1, periplasm) (PGP161abcpp)
   ATP [cytosol] + H2O [cytosol] + Phosphatidylglycerophosphate (dihexadec-9-enoyl, n-C16:1) [cytosol] → ADP [cytosol] + H+ [cytosol] + Phosphate [cytosol] + Phosphatidylglycerophosphate (dihexadec-9-enoyl, n-C16:1) [periplasm]
   Genes: WP_050522845.1 or WP_050524852.1 or WP_082223930.1

86. Phosphatidylglycerophosphate transport via ABC system (n-C18:0, periplasm) (PGP180abcpp)
   ATP [cytosol] + H2O [cytosol] + Phosphatidylglycerophosphate (dioctadecanoyl, n-C18:0) [cytosol] → ADP [cytosol] + H+ [cytosol] + Phosphate [cytosol] + Phosphatidylglycerophosphate (dioctadecanoyl, n-C18:0) [periplasm]
   Genes: WP_050522845.1 or WP_050524852.1 or WP_082223930.1

87. Phosphatidylglycerophosphate transport via ABC system (n-C18:1, periplasm) (PGP181abcpp)
   ATP [cytosol] + H2O [cytosol] + Phosphatidylglycerophosphate (dioctadec-11-enoyl, n-C18:1) [cytosol] → ADP [cytosol] + H+ [cytosol] + Phosphate [cytosol] + Phosphatidylglycerophosphate (dioctadec-11-enoyl, n-C18:1) [periplasm]
   Genes: WP_050522845.1 or WP_050524852.1 or WP_082223930.1

88. Phosphate transport in via three Na+ symporter (periplasm) (PIt7ipp)
   3 Sodium [periplasm] + Phosphate [periplasm] → 3 Sodium [cytosol] + Phosphate [cytosol]
   Genes: WP_050523453.1

89. H+/Propionate symporter (periplasm) (PPAt2pp)
   H+ [periplasm] + Propionate (n-C3:0) [periplasm] → H+ [cytosol] + Propionate (n-C3:0) [cytosol]
   Genes: WP_050523022.1

90. Na+/Propionate symporter (periplasm) (PPAt4pp)
   Sodium [periplasm] + Propionate (n-C3:0) [periplasm] → Sodium [cytosol] + Propionate (n-C3:0) [cytosol]
   Genes: WP_050523022.1

91. L-proline transport via ABC system (periplasm) (PROabcpp)
   ATP [cytosol] + H2O [cytosol] + L-Proline [periplasm] → ADP [cytosol] + H+ [cytosol] + Phosphate [cytosol] + L-Proline [cytosol]
   Genes: (WP_050522932.1 and WP_050522933.1 and WP_050522934.1) or (WP_050524368.1 and WP_050524369.1 and WP_050524370.1 and WP_050524371.1)

92. L-Prolinylglycine (Pro-Gly) transport via ABC system (periplasm) (PROGLYabcpp)
   ATP [cytosol] + H2O [cytosol] + L-Prolinylglycine [periplasm] → ADP [cytosol] + H+ [cytosol] + Phosphate [cytosol] + L-Prolinylglycine [cytosol]

93. Putrescine transport via ABC system (periplasm) (PTRCabcpp), EC 3.6.3.31
   ATP [cytosol] + H2O [cytosol] + Putrescine [periplasm] → ADP [cytosol] + H+ [cytosol] + Phosphate [cytosol] + Putrescine [cytosol]
   Genes: WP_050523290.1 or (WP_050522396.1 and WP_050522397.1 and WP_050522546.1 and WP_050522549.1) or (WP_050522396.1 and WP_050522546.1 and WP_050522547.1 and WP_050522549.1) or (WP_050522397.1 and WP_050522546.1 and WP_050522548.1 and WP_050522549.1) or (WP_050522397.1 and WP_050522546.1 and WP_050522548.1 and WP_050523595.1) or (WP_050522397.1 and WP_050522548.1 and WP_050522549.1 and WP_050522741.1) or (WP_050523290.1 and WP_050523291.1 and WP_050523292.1 and WP_050523500.1)

94. Pyruvate transport via sodium symport (PYRt4pp)
   Sodium [periplasm] + Pyruvate [periplasm] → Sodium [cytosol] + Pyruvate [cytosol]
   Genes: WP_050523022.1

95. D-ribose transport via ABC system (periplasm) (RIBabcpp), EC 3.6.3.17
   ATP [cytosol] + H2O [cytosol] + D-Ribose [periplasm] → ADP [cytosol] + H+ [cytosol] + Phosphate [cytosol] + D-Ribose [cytosol]
   Genes: WP_082223884.1 or (WP_050521995.1 and WP_050524966.1 and WP_082224116.1) or (WP_050524611.1 and WP_050524612.1 and WP_050524613.1) or (WP_050524611.1 and WP_050524612.1 and WP_050524934.1) or (WP_050521902.1 and WP_050521911.1 and WP_050522174.1 and WP_050522220.1)

96. Salmochelin S4 transport via ABC system periplasm (SALCHS4abcpp)
   ATP [cytosol] + H2O [cytosol] + Salmochelin-S4 [cytosol] → ADP [cytosol] + H+ [cytosol] + Phosphate [cytosol] + Salmochelin-S4 [periplasm]
   Genes: WP_050524539.1

97. Sulfoacetate transport via ABC system (periplasm) (SULFACabcpp)
   ATP [cytosol] + H2O [cytosol] + Sulfoacetate [periplasm] → ADP [cytosol] + H+ [cytosol] + Phosphate [cytosol] + Sulfoacetate [cytosol]

98. Taurine transport via ABC system (periplasm) (TAURabcpp), EC 3.6.3.36
   ATP [cytosol] + H2O [cytosol] + Taurine [periplasm] → ADP [cytosol] + H+ [cytosol] + Phosphate [cytosol] + Taurine [cytosol]

99. Uridine transport in via proton symport (periplasm) (URIt2pp)
   H+ [periplasm] + Uridine [periplasm] ⇌ H+ [cytosol] + Uridine [cytosol]

100. L-valine transport via ABC system (periplasm) (VALabcpp)
   ATP [cytosol] + H2O [cytosol] + L-Valine [periplasm] → ADP [cytosol] + H+ [cytosol] + Phosphate [cytosol] + L-Valine [cytosol]
   Genes: WP_050524368.1 and WP_050524369.1 and WP_050524370.1 and WP_050524371.1

101. Vanillinproton symport transport (VNLNpp)
   H+ [periplasm] + Vanillin [periplasm] ⇌ H+ [cytosol] + Vanillin [cytosol]
   Genes: WP_050522128.1

102. L-arginine transport via ABC system (periplasm) (ARGabcpp), EC 3.6.3.21
   ATP [cytosol] + H2O [cytosol] + L-Arginine [periplasm] → ADP [cytosol] + L-Arginine [cytosol] + H+ [cytosol] + Phosphate [cytosol]
   Genes: (WP_050522194.1 and WP_050522196.1) or (WP_050521917.1 and WP_050521929.1 and WP_050523418.1) or (WP_050521819.1 and WP_050521917.1 and WP_050521929.1 and WP_050523418.1) or (WP_050521917.1 and WP_050521929.1 and WP_050523418.1 and WP_050525125.1) or (WP_050521918.1 and WP_050521929.1 and WP_082223877.1 and WP_082223888.1) or (WP_050524368.1 and WP_050524369.1 and WP_050524370.1 and WP_050524371.1)

103. Arginine/ornithine antiporter (periplasm) (ARGORNt7pp)
   Ornithine [cytosol] + L-Arginine [periplasm] ⇌ L-Arginine [cytosol] + Ornithine [periplasm]
   Genes: WP_050522113.1

104. L-arginine transport out via proton antiport (cytoplasm to periplasm) (ARGt3pp)
   L-Arginine [cytosol] + H+ [periplasm] → H+ [cytosol] + L-Arginine [periplasm]
   Genes: WP_050522972.1

105. Ornithine transport via ABC system (periplasm) (ORNabcpp), EC 3.6.3.21
   ATP [cytosol] + H2O [cytosol] + Ornithine [periplasm] → ADP [cytosol] + H+ [cytosol] + Ornithine [cytosol] + Phosphate [cytosol]
   Genes: (WP_050521917.1 and WP_050521929.1 and WP_050523418.1) or (WP_050521819.1 and WP_050521917.1 and WP_050521929.1 and WP_050523418.1) or (WP_050521917.1 and WP_050521929.1 and WP_050523418.1 and WP_050525125.1) or (WP_050521918.1 and WP_050521929.1 and WP_082223877.1 and WP_082223888.1)

106. L-cysteine uptake via ABC system (periplasm) (CYSabcpp), EC 3.6.3.21
   ATP [cytosol] + H2O [cytosol] + L-Cysteine [periplasm] → ADP [cytosol] + L-Cysteine [cytosol] + H+ [cytosol] + Phosphate [cytosol]
   Genes: WP_050522192.1 and WP_050522194.1 and WP_050522196.1

107. L-cysteine export via facilitated transport (CYStpp)
   L-Cysteine [cytosol] → L-Cysteine [periplasm]
   Genes: WP_050522509.1

108. Glutathione export via ABC system (cytoplasm to periplasm) (GTHRDabc2pp)
   ATP [cytosol] + Reduced glutathione [cytosol] + H2O [cytosol] → ADP [cytosol] + H+ [cytosol] + Phosphate [cytosol] + Reduced glutathione [periplasm]

109. Reduced glutathione via ABC system (periplasm) (GTHRDabcpp)
   ATP [cytosol] + H2O [cytosol] + Reduced glutathione [periplasm] → ADP [cytosol] + Reduced glutathione [cytosol] + H+ [cytosol] + Phosphate [cytosol]
   Genes: WP_050523313.1 and WP_050523314.1 and WP_050523375.1 and WP_050524767.1

110. Indole transport via proton symport, irreversible (periplasm) (INDOLEt2pp)
   H+ [cytosol] + Indole [cytosol] → H+ [periplasm] + Indole [periplasm]
   Genes: WP_050522748.1 or WP_050524325.1

111. Indole transport via proton symport, reversible (periplasm) (INDOLEt2rpp)
   H+ [periplasm] + Indole [periplasm] ⇌ H+ [cytosol] + Indole [cytosol]

112. L-lysine transport via ABC system (periplasm) (LYSabcpp), EC 3.6.3.21
   ATP [cytosol] + H2O [cytosol] + L-Lysine [periplasm] → ADP [cytosol] + H+ [cytosol] + L-Lysine [cytosol] + Phosphate [cytosol]
   Genes: (WP_050522194.1 and WP_050522196.1) or (WP_050521917.1 and WP_050521929.1 and WP_050523418.1) or (WP_050521818.1 and WP_050521840.1 and WP_050521918.1 and WP_082223877.1) or (WP_050521819.1 and WP_050521917.1 and WP_050521929.1 and WP_050523418.1) or (WP_050521917.1 and WP_050521929.1 and WP_050523418.1 and WP_050525125.1) or (WP_050521918.1 and WP_050521929.1 and WP_082223877.1 and WP_082223888.1)

113. L-lysine transport out via proton antiport (cytoplasm to periplasm) (LYSt3pp)
   L-Lysine [cytosol] + H+ [periplasm] → H+ [cytosol] + L-Lysine [periplasm]
   Genes: WP_050522972.1 or WP_050524323.1

114. Spermidine transport via ABC system (periplasm) (SPMDabcpp), EC 3.6.3.31
   ATP [cytosol] + H2O [cytosol] + Spermidine [periplasm] → ADP [cytosol] + H+ [cytosol] + Phosphate [cytosol] + Spermidine [cytosol]
   Genes: (WP_050522396.1 and WP_050522546.1 and WP_050522547.1 and WP_050522549.1) or (WP_050523290.1 and WP_050523291.1 and WP_050523292.1 and WP_050523500.1)

115. Spermidine transport out via proton antiport (periplasm) (SPMDt3pp)
   Spermidine [cytosol] + H+ [periplasm] → H+ [cytosol] + Spermidine [periplasm]

116. L-threonine efflux transport via proton antiport (periplasm) (THRt2pp)
   L-Threonine [cytosol] + H+ [periplasm] → H+ [cytosol] + L-Threonine [periplasm]
   Genes: WP_050523760.1

117. L-threonine reversible transport via proton symport (periplasm) (THRt2rpp)
   H+ [periplasm] + L-Threonine [periplasm] ⇌ H+ [cytosol] + L-Threonine [cytosol]

Genes: WP_050523022.1, WP_050522787.1, WP_050522194.1, WP_050522196.1, WP_050521917.1, WP_050521929.1, WP_050523418.1, WP_050521819.1, WP_050525125.1, WP_050521918.1, WP_082223877.1, WP_082223888.1, WP_050524368.1, WP_050524369.1, WP_050524370.1, WP_050524371.1, WP_050522113.1, WP_050522972.1, WP_050522128.1, WP_050522192.1, WP_050522509.1, WP_050523960.1, WP_082223923.1, WP_050524539.1, WP_050522002.1, WP_050522070.1, WP_050522174.1, WP_082224116.1, WP_050524611.1, WP_050524612.1, WP_050524934.1, WP_050523212.1, WP_050523213.1, WP_050523214.1, WP_050523949.1, WP_050522932.1, WP_050522933.1, WP_050522934.1, WP_050523313.1, WP_050523314.1, WP_050523375.1, WP_050524767.1, WP_050522748.1, WP_050524325.1, WP_050522845.1, WP_050524852.1, WP_050521599.1, WP_050521601.1, WP_050523718.1, WP_050523799.1, WP_050521818.1, WP_050521840.1, WP_050524323.1, WP_050523205.1, WP_082223930.1, WP_050523453.1, WP_050523290.1, WP_050522396.1, WP_050522397.1, WP_050522546.1, WP_050522549.1, WP_050522547.1, WP_050522548.1, WP_050523595.1, WP_050522741.1, WP_050523291.1, WP_050523292.1, WP_050523500.1, WP_082223884.1, WP_050521995.1, WP_050524966.1, WP_050524613.1, WP_050521902.1, WP_050521911.1, WP_050522220.1, WP_050523760.1